Siroheme biosynthesis in Nocardiopsis composta

Class: Porphyrin-containing compound metabolism. Proteins placed by automatic annotation (unreviewed entries).

Sub-pathway: sirohydrochlorin from precorrin-2
Step 1 of 1: precorrin-2 dehydrogenase (EC 1.3.1.76). Genes: HDA36_005402 (A0A7W8QSD4)
  precorrin-2 + NAD(+) = sirohydrochlorin + NADH + 2 H(+) [RHEA:15613]
